# RNA processing > RNA 3'-end processing > mRNA polyadenylation > Cleavage and Polyadenylation Specificity Factor (CPSF) complex > component CPSF30/Yth1

Organism: Oryza alta
Source: MapMan bin assignment (PLAZA 5.0)

Genes assigned to this bin (2):
- GWHGAZTO073743
- GWHGAZTO088868

Identifier: 16.3.1.2.5
Parent bin: RNA processing > RNA 3'-end processing > mRNA polyadenylation > Cleavage and Polyadenylation Specificity Factor (CPSF) complex
